Taurine biosynthesis in Pantherophis guttatus

Class: Organosulfur biosynthesis. Proteins placed by automatic annotation (unreviewed entries).

Sub-pathway: hypotaurine from L-cysteine
Step 1 of 2: cysteine dioxygenase (EC 1.13.11.20). Genes: CDO1 (A0A6P9CZB2)
  L-cysteine + O2 = 3-sulfino-L-alanine + H(+) [RHEA:20441]
